# Solute transport > primary active transport > VHP PPase family > proton-translocating pyrophosphatase (VHP1)

Organism: Micromonas commoda
Source: MapMan bin assignment (PLAZA 5.0)

Genes assigned to this bin (2):
- MCO05G589
- MCO09G809

Identifier: 24.1.4.1
Parent bin: Solute transport > primary active transport > VHP PPase family
